Phenylalanine metabolism - Parascardovia denticolens
KEGG pathway pdo00360
Organism: Parascardovia denticolens (Prokaryotes > Bacteria > Actinomycetota > Parascardovia)
Projected from a reference pathway through KEGG orthologs, so not all of it need apply to this organism.
Class: Metabolism > Amino acid metabolism

[Reactions]
- Phenylpyruvate <=> L-Phenylalanine. L-Phenylalanine + 2-Oxoglutarate <=> Phenylpyruvate + L-Glutamate (R00694, EC 2.6.1.1, 2.6.1.9). Catalysed by aspartate aminotransferase: PSDT_0291; histidinol-phosphate aminotransferase: PSDT_1243.
